SNARE interactions in vesicular transport - Setaria viridis (green foxtail)
KEGG pathway svs04130
Organism: Setaria viridis (green foxtail) (Eukaryotes > Plants > Monocots > Grass family)
Projected from a reference pathway through KEGG orthologs, so not all of it need apply to this organism.
Only part of this genome's gene assignments is listed here.
Class: Genetic Information Processing > Folding, sorting and degradation

[Interactions and regulation (reference wiring, genes placed by orthology)]
* 117846241 [SFT1] activates 117856143 [STX5].
* 117857985 [SEC22]/117858719 [SEC22] activates the complex of 117860952 [USE1] + 117862404 [STX18].

[Genes]
* 117846409: syntaxin-132 [K08486]
* 117853669: syntaxin-124-like [K08486]
* 117852360: syntaxin 16 [K08489]
* 117856143: syntaxin 5 [K08490]
* 117862404: syntaxin 18 [K08492]
* 117835894: Golgi SNAP receptor complex member 2 [K08496]
* 117855952: syntaxin-61 [K08500]
* 117846241: bet1-like protein At4g14600 [K08505]
* 117849495: syntaxin of plants SYP7 [K08506]
* 117860952: unconventional SNARE in the endoplasmic reticulum protein 1 [K08507]
* 117845132: vesicle-associated membrane protein 721 [K08515]
* 117860516: vesicle-associated membrane protein 714 [K08515]
* 117857985: 25.3 kDa vesicle transport protein SEC22-1 [K08517]
* 117858719: 25.3 kDa vesicle transport protein SEC22-1 [K08517]
